Organism: Beta vulgaris subsp. vulgaris
Source: SugarbeetCyc enzyme list, placed on PMN pathways by enzyme name (computationally predicted pathway/genome database)

Steps:
1. UDP-α-D-glucose + trans-zeatin-O-glucoside => H+ + trans-zeatin-O-glucoside-7-N-glucoside + UDP (EC 2.4.1)
   enzyme: trans-zeatin-O-glucoside UDP glycosyltransferase, encoded by BV2_025760_YTIO, BV2_025770_YFWE, BV2_025810_UMOZ, BV2_025820_CPYN
2. UDP-α-D-glucose + cis-zeatin => H+ + cis-zeatin-7-N-glucoside + UDP (EC 2.4.1)
   enzyme: UDP-glucose:cis-zeatin 7-N-glucosyltransferase, encoded by BV2_025760_YTIO, BV2_025770_YFWE, BV2_025810_UMOZ, BV2_025820_CPYN
3. UDP-α-D-glucose + kinetin => H+ + kinetin-7-N-glucoside + UDP (EC 2.4.1)
   enzyme: UDP-glucose:kinetin 7-N-glucosyltransferase, encoded by BV2_025760_YTIO, BV2_025770_YFWE, BV2_025810_UMOZ, BV2_025820_CPYN
4. UDP-α-D-glucose + benzyladenine => H+ + benzyladenine-7-N-glucoside + UDP (EC 2.4.1)
   enzyme: UDP-glucose:benzyladenine 7-N-glucosyltransferase, encoded by BV2_025760_YTIO, BV2_025770_YFWE, BV2_025810_UMOZ, BV2_025820_CPYN
5. UDP-α-D-glucose + N6-dimethylallyladenine => H+ + isopentenyladenine-7-N-glucoside + UDP (EC 2.4.1)
   enzyme: UDP-glucose:isopentenyladenine 7-N-glucosyltransferase, encoded by BV2_025760_YTIO, BV2_025770_YFWE, BV2_025810_UMOZ, BV2_025820_CPYN
6. UDP-α-D-glucose + dihydrozeatin => H+ + dihydrozeatin-7-N-glucose + UDP (EC 2.4.1)
   no enzyme is linked to this step in the database
7. UDP-α-D-glucose + trans-zeatin => H+ + trans-zeatin-7-N-glucoside + UDP (EC 2.4.1)
   enzyme: UDP-glucose:trans-zeatin 7-N-glucosyltransferase, encoded by BV2_025760_YTIO, BV2_025770_YFWE, BV2_025810_UMOZ, BV2_025820_CPYN

Genes (4): BV2_025760_YTIO, BV2_025770_YFWE, BV2_025810_UMOZ, BV2_025820_CPYN

The pathway described above is: cytokinins 7-N-glucoside biosynthesis

Identifier: PWY-2881
Synonyms: cytokinins conjugates biosynthesis
Pathway class: Cytokinin Biosynthesis; Metabolic Clusters
Evidence in the reference record: experimental
References: PMID 1534621, 15342621

Summary (from the reference record of this pathway):
Several types of cytokinins conjugation exist which render cytokinins inactive. When plants are subjected to high levels of cytokinin application, the major conjugate that forms is the 7-N-glucoside [PMID 15342621]. In contrast to the O-glucosides, the 7-N- and 9-N-glucosides are resistant to glucosidases [PMID 8235622], and this feature, together with their accimilation in the plant, has led to the suggestion that N-glucosylation is involved in detoxification [PMID 15342621].
